Lipid IV(A) biosynthesis in Tropicimonas sediminicola

Class: Glycolipid biosynthesis. Proteins placed by automatic annotation (unreviewed entries).

Sub-pathway: lipid IV(A) from (3R)-3-hydroxytetradecanoyl-[acyl-carrier-protein] and UDP-N-acetyl-alpha-D-glucosamine
Step 1 of 6: acyl-[acyl-carrier-protein]--UDP-N-acetylglucosamine O-acyltransferase (EC 2.3.1.129). Genes: lpxA (SAMN05421757_103377, A0A239HE72)
  a (3R)-hydroxyacyl-[ACP] + UDP-N-acetyl-alpha-D-glucosamine = a UDP-3-O-[(3R)-3-hydroxyacyl]-N-acetyl-alpha-D-glucosamine + holo-[ACP] [RHEA:67812]
Step 2 of 6: UDP-3-O-acyl-N-acetylglucosamine deacetylase (EC 3.5.1.108). Genes: lpxC (SAMN05421757_10380, A0A239GSG4)
  a UDP-3-O-[(3R)-3-hydroxyacyl]-N-acetyl-alpha-D-glucosamine + H2O = a UDP-3-O-[(3R)-3-hydroxyacyl]-alpha-D-glucosamine + acetate [RHEA:67816]
Step 6 of 6: tetraacyldisaccharide 4'-kinase (EC 2.7.1.130). Genes: lpxK (SAMN05421757_105284, A0A239JH42)
  a lipid A disaccharide + ATP = a lipid IVA + ADP + H(+) [RHEA:67840]
